# Nucleotide metabolism > purines > catabolism > ureidoglycolate amidohydrolase

Organism: Magnolia biondii
Source: MapMan bin assignment (PLAZA 5.0)

Genes assigned to this bin (1):
- MBI11_g34854_MAGBIO

Identifier: 6.1.5.10
Parent bin: Nucleotide metabolism > purines > catabolism
